Organism: Mus musculus (translated from human by orthology)
Evidence: text mining, prediction, high-throughput screens or automatic expansion of pathway diagrams; not curated as such by hand

Text-mined or predicted regulation:
- Cdk2 (Cyclin-dependent kinase 2) acts on [this gene product] [NetworKIN; PMID 17570479]
- Mapk14 (Mitogen-activated protein kinase 14) acts on [this gene product] [NetworKIN; PMID 17570479]
- Transcription factors without a cited paper, each regulates transcription of [this gene product]: Ctcf, E2f4, Egr1, Ets1, Fos, Hnf4a, Prdm14, Znf263 [PAZAR, DoRothEA confidence D]

Target: Arhgap33
Identifier: Q80YF9
Protein name: Rho GTPase-activating protein 33